# Protein modification > phosphorylation > TKL protein kinase superfamily > receptor-like protein kinase (RLCK-V)

Organism: Pisum sativum
Source: MapMan bin assignment (PLAZA 5.0)

Genes assigned to this bin (10):
- Psat2g016720
- Psat5g182640
- Psat7g184600
- Psat5g007160
- Psat0s607g0160
- Psat3g106720
- Psat0ss1196g0120
- Psat3g014480
- Psat1g017760
- Psat2g166600

Identifier: 18.4.1.35
Parent bin: Protein modification > phosphorylation > TKL protein kinase superfamily
